Pathway: Folate transport and metabolism - Naegleria gruberi
KEGG pathway ngr04981
Organism: Naegleria gruberi (Eukaryotes > Protists > Heterolobosea > Tetramitia)
Projected from a reference pathway through KEGG orthologs, so not all of it need apply to this organism.
Class: Organismal Systems > Digestive system

[Genes]
* NAEGRDRAFT_66974: hypothetical protein [K01934; EC 6.3.3.2]
* NAEGRDRAFT_54705: hypothetical protein [K05665; EC 7.6.2.3]
* NAEGRDRAFT_58916: hypothetical protein [K05665; EC 7.6.2.3]
* NAEGRDRAFT_78220: abc transporter [K05665; EC 7.6.2.3]
* NAEGRDRAFT_79693: abc transporter superfamily protein [K05665; EC 7.6.2.3]
* NAEGRDRAFT_72242: hypothetical protein [K05666]
* NAEGRDRAFT_62973: hypothetical protein [K05681]
* NAEGRDRAFT_67626: hypothetical protein [K05681]
* NAEGRDRAFT_69129: hypothetical protein [K05681]
* NAEGRDRAFT_72254: hypothetical protein [K05681]
* NAEGRDRAFT_72648: hypothetical protein [K05681]
* NAEGRDRAFT_82082: folylpolyglutamate synthetase [K01930; EC 6.3.2.17]
* NAEGRDRAFT_34718: hydroxymethyltransferase [K00600; EC 2.1.2.1]
* NAEGRDRAFT_60699: hydroxymethyltransferase [K00600; EC 2.1.2.1]
* NAEGRDRAFT_60084: hypothetical protein [K00547; EC 2.1.1.10]
* NAEGRDRAFT_80673: homocysteine S-methyltransferase [K00547; EC 2.1.1.10]
* NAEGRDRAFT_34723: 5-methyltetrahydrofolate-homocysteine methyltransferase [K00548; EC 2.1.1.13]
